Organism: Candidatus Thioglobus autotrophicus. Proteins placed by automatic annotation (unreviewed entries).

Member: molybdopterin synthase (EC 2.8.1.12). Genes: SP60_06830 (A0A0M4P9T7)
  2 [molybdopterin-synthase sulfur-carrier protein]-C-terminal-Gly-aminoethanethioate + cyclic pyranopterin phosphate + H2O = molybdopterin + 2 [molybdopterin-synthase sulfur-carrier protein]-C-terminal Gly-Gly + 2 H(+) [RHEA:26333]
Member: molybdopterin adenylyltransferase (EC 2.7.7.75). Genes: SP60_06760 (A0A0M5LL94)
  molybdopterin + ATP + H(+) = adenylyl-molybdopterin + diphosphate [RHEA:31331]
Member: molybdopterin molybdotransferase (EC 2.10.1.1). Genes: SP60_06815 (A0A0M5LEZ7)
  adenylyl-molybdopterin + molybdate = Mo-molybdopterin + AMP + H(+) [RHEA:35047]
Member: GTP 3',8-cyclase (EC 4.1.99.22). Genes: moaA (SP60_06805, A0A0M4NXB4)
  GTP + AH2 + S-adenosyl-L-methionine = (8S)-3',8-cyclo-7,8-dihydroguanosine 5'-triphosphate + 5'-deoxyadenosine + L-methionine + A + H(+) [RHEA:49576]
Member: cyclic pyranopterin monophosphate synthase (EC 4.6.1.17). Genes: moaC (SP60_06810, A0A0M3TUA9)
  (8S)-3',8-cyclo-7,8-dihydroguanosine 5'-triphosphate = cyclic pyranopterin phosphate + diphosphate [RHEA:49580]

Pathway: molybdopterin biosynthesis (cofactor biosynthesis) in Candidatus Thioglobus autotrophicus.
